Organism: Leptospira fainei serovar Hurstbridge str. BUT 6. Proteins placed by automatic annotation (unreviewed entries).

Sub-pathway: dinitrogen from nitrate
Step 2 of 4: nitrite reductase (NO-forming) (EC 1.7.2.1). Genes: nirK (LEP1GSC058_1391, S3V0Y4)
  nitric oxide + Fe(III)-[cytochrome c] + H2O = Fe(II)-[cytochrome c] + nitrite + 2 H(+) [RHEA:15233]

Pathway: nitrate reduction (denitrification) (nitrogen metabolism) in Leptospira fainei serovar Hurstbridge str. BUT 6.
